A KEGG organism pathway
Organism: Providencia heimbachae (Prokaryotes > Bacteria > Enterobacteria > Providencia)
Projected from a reference pathway through KEGG orthologs, so not all of it need apply to this organism.

Reaction sequence 1
(1) D-Glucose 1-phosphate => dTDP-glucose. dTTP + D-Glucose 1-phosphate <=> Diphosphate + dTDP-glucose (R02328, EC 2.7.7.24). Catalysed by glucose-1-phosphate thymidylyltransferase: rmlA2_1 (NCTC12003_03354), rmlA2_2 (NCTC12003_03734).
(2) dTDP-glucose => dTDP-4-oxo-6-deoxy-D-glucose. dTDP-glucose <=> dTDP-4-oxo-6-deoxy-D-glucose + H2O (R06513, EC 4.2.1.46). Catalysed by dTDP-glucose 4,6-dehydratase: rffG_1 (NCTC12003_03355), rffG_2 (NCTC12003_03735).
(3) dTDP-4-oxo-6-deoxy-D-glucose => dTDP-4-amino-4,6-dideoxy-D-galactose. dTDP-4-amino-4,6-dideoxy-D-galactose + 2-Oxoglutarate <=> dTDP-4-oxo-6-deoxy-D-glucose + L-Glutamate (R04438, EC 2.6.1.59). Catalysed by dTDP-4-amino-4,6-dideoxygalactose transaminase: arnB_3 (NCTC12003_03732).
(4) dTDP-4-amino-4,6-dideoxy-D-galactose => dTDP-4-acetamido-4,6-dideoxy-alpha-D-galactose. Acetyl-CoA + dTDP-4-amino-4,6-dideoxy-D-galactose <=> CoA + dTDP-4-acetamido-4,6-dideoxy-alpha-D-galactose (R10142, EC 2.3.1.210). Catalysed by dTDP-4-amino-4,6-dideoxy-D-galactose acyltransferase: NCTC12003_03733.

Reaction sequence 2
(1) UDP-N-acetyl-alpha-D-glucosamine <=> UDP-N-acetyl-D-mannosamine (R00420, EC 5.1.3.14). Catalysed by UDP-N-acetylglucosamine 2-epimerase (non-hydrolysing): wecB (NCTC12003_03737).
(2) UDP-N-acetyl-D-mannosamine => UDP-N-acetyl-D-mannosaminouronate. UDP-N-acetyl-D-mannosamine + 2 NAD+ + H2O <=> UDP-N-acetyl-D-mannosaminouronate + 2 NADH + 2 H+ (R03317, EC 1.1.1.336). Catalysed by UDP-N-acetyl-D-mannosaminuronic acid dehydrogenase: ywqF (NCTC12003_03736).

Further reactions
UDP-glucose => UDP-glucuronate. UDP-glucose + H2O + 2 NAD+ <=> UDP-glucuronate + 2 NADH + 2 H+ (R00286, EC 1.1.1.22). Catalysed by UDPglucose 6-dehydrogenase: ugd (NCTC12003_03935).
D-Glucose 1-phosphate <=> UDP-glucose. UTP + D-Glucose 1-phosphate <=> Diphosphate + UDP-glucose (R00289, EC 2.7.7.9). Catalysed by UTP--glucose-1-phosphate uridylyltransferase: galU (NCTC12003_01895).
N-Acetyl-alpha-D-glucosamine 1-phosphate => UDP-N-acetyl-alpha-D-glucosamine. UTP + N-Acetyl-alpha-D-glucosamine 1-phosphate <=> Diphosphate + UDP-N-acetyl-alpha-D-glucosamine (R00416, EC 2.7.7.23). Catalysed by bifunctional UDP-N-acetylglucosamine pyrophosphorylase / glucosamine-1-phosphate N-acetyltransferase: glmU (NCTC12003_00052).

Other genes on the map
galE_3 (NCTC12003_03891): UDP-glucose 4-epimerase [K01784; EC 5.1.3.2]
galE_2 (NCTC12003_03340): UDP-glucose 4-epimerase [K01784; EC 5.1.3.2]
galE_1 (NCTC12003_01314): UDP-glucose 4-epimerase [K01784; EC 5.1.3.2]
galE_4 (NCTC12003_03936): UDP-glucose 4-epimerase [K08679; EC 5.1.3.6]
manA (NCTC12003_01959): Mannose-6-phosphate isomerase [K01809; EC 5.3.1.8]

Compounds on the reference map, across all species
UDP-glucose; UDP-N-acetyl-alpha-D-glucosamine; UDP-alpha-D-galactose; D-Fructose 6-phosphate; GDP-mannose; D-Glucose 1-phosphate; CMP-N-acetylneuraminate; UDP-glucuronate; UDP-N-acetyl-D-galactosamine; N-Acetylneuraminate; D-Mannose 6-phosphate; GDP-L-fucose; CDP-glucose; UDP-D-galacturonate; D-Mannose 1-phosphate; N-Acetyl-D-mannosamine; dTDP-4-dehydro-beta-L-rhamnose; dTDP-glucose; UDP-N-acetyl-D-mannosamine; CDP-4-dehydro-6-deoxy-D-glucose; GDP-4-dehydro-6-deoxy-D-mannose; CDP-abequose; UDP-L-iduronate; GDP-6-deoxy-D-talose; GDP-6-deoxy-D-mannose; dTDP-6-deoxy-beta-L-talose; dTDP-L-rhamnose; CDP-3,6-dideoxy-D-glucose; CDP-3,6-dideoxy-D-mannose; UDP-alpha-D-galactofuranose; dTDP-4-amino-4,6-dideoxy-D-glucose; CDP-4-dehydro-3,6-dideoxy-D-glucose; dTDP-4-amino-4,6-dideoxy-D-galactose; N-Acetyl-alpha-D-glucosamine 1-phosphate; UDP-N-acetyl-2-amino-2-deoxy-D-glucuronate; UDP-2-acetamido-4-dehydro-2,6-dideoxyglucose; UDP-2-acetamido-4-amino-2,4,6-trideoxy-alpha-D-glucose; dTDP-4-acetamido-4,6-dideoxy-D-glucose; UDP-N-acetyl-D-mannosaminouronate; dTDP-D-fucose; dTDP-4-oxo-6-deoxy-D-glucose; dTDP-3-oxo-6-deoxy-D-glucose; dTDP-3-amino-3,6-dideoxy-D-glucose; UDP-N-acetyl-D-galactosaminuronic acid; CDP-4-dehydro-3,6-dideoxy-D-glucose epimer; CDP-ascarylose; UDP-2,3-diacetamido-2,3-dideoxy-alpha-D-glucuronate; UDP-2,3-diacetamido-2,3-dideoxy-alpha-D-mannuronate; UDP-2-acetamido-2,6-dideoxy-beta-L-arabino-hexos-4-ulose; dTDP-3-amino-3,6-dideoxy-alpha-D-galactopyranose; dTDP-3-dehydro-6-deoxy-alpha-D-galactopyranose; UDP-4-amino-4,6-dideoxy-N-acetyl-beta-L-altrosamine; UDP-2,4-bis(acetamido)-2,4,6-trideoxy-beta-L-altropyranose; 2,4-Bis(acetamido)-2,4,6-trideoxy-beta-L-altropyranose; Pseudaminic acid; CMP-pseudaminic acid; dTDP-3-acetamido-3,6-dideoxy-alpha-D-galactopyranose; UDP-2-acetamido-3-amino-2,3-dideoxy-alpha-D-glucuronate; UDP-2-acetamido-2-deoxy-alpha-D-ribo-hex-3-uluronate; dTDP-4-acetamido-4,6-dideoxy-alpha-D-galactose; GDP-4-dehydro-3,6-dideoxy-alpha-D-mannose; GDP-beta-L-colitose; GDP-4-amino-4,6-dideoxy-alpha-D-mannose; GDP-4-acetamido-4,6-dideoxy-alpha-D-mannose; dTDP-alpha-D-fucofuranose; UDP-2-acetamido-2,6-dideoxy-beta-L-talose; UDP-2-acetamido-2,6-dideoxy-beta-L-lyxo-4-hexulose; UDP-N-acetyl-beta-L-fucosamine; UDP-2-acetamido-2-deoxy-alpha-D-galacturonamide; UDP-2,3-dideoxy-2-acetamido-3-acetamidino-alpha-D-mannuronic acid; UDP-2-acetamido-4-(D-alanylamino)-2,4,6-trideoxy-alpha-D-glucopyranose; UDP-2-acetamido-4-(D-alanylamino)-2,4,6-trideoxy-alpha-D-mannopyranose; 2-Acetamido-4-(D-alanylamino)-2,4,6-trideoxy-D-mannopyranose; 5-N-Acetyl-7-N-(D-alanyl)-legionaminic acid; CMP-5-N-acetyl-7-N-(D-alanyl)-legionaminic acid; UDP-2,4-diacetamido-2,4,6-trideoxy-beta-L-idose; UDP-2,4-diacetamido-2,4,6-trideoxy-beta-L-gulose; 2,4-Diacetamido-2,4,6-trideoxy-beta-L-gulose; 5,7-Diacetamido-3,5,7,9-tetradeoxy-L-glycero-D-galacto-non-2-ulosonic acid; CMP-5,7-diacetamido-3,5,7,9-tetradeoxy-L-glycero-D-galacto-non-2-ulosonic acid; dTDP-3-acetamido-3,6-dideoxy-alpha-D-glucose; UDP-2-acetamido-2,6-dideoxy-beta-L-mannose; UDP-2-acetamido-2,6-dideoxy-beta-L-glucose; UDP-2-acetamido-2,6-dideoxy-alpha-D-galactose; UDP-2-acetamido-2,6-dideoxy-alpha-D-glucose; UDP-2,6-dideoxy-2-acetamidino-beta-L-galactose; UDP-4-amino-4,6-dideoxy-N-acetyl-beta-L-idosamine; GDP-N-formyl-alpha-D-perosamine; UDP-2-acetamido-4-amino-2,4,6-trideoxy-D-galactose; UDP-2-acetamido-2-deoxy-L-altruronic acid

Name of this pathway: O-Antigen nucleotide sugar biosynthesis - Providencia heimbachae
KEGG pathway phei00541
Class: Metabolism > Glycan biosynthesis and metabolism

The O-antigen is a repetitive glycan polymer with a repeat unit of two to six sugar residues, and comprises the outermost and immunogenic domain of the lipopolysaccharide (map00540). Most of the sugar residues are derived from nucleotide sugars and the genes for their biosynthesis seem to be well conserved among Gram-negative bacterial species. They include UDP-sugars synthesized from Glc-1P via UDP-Glc or from GlcNAc-1P via UDP-GlcNAc, GDP-sugars synthesized from Fru-6P via GDP-Man, and dTDP-sugars and CDP-sugars synthesized from Glc-1P via dTDP-Glc and CDP-Glc, respectively. CMP-sugars are also synthesized from UDP-GlcNAc. The O-antigen nucleotide sugar biosynthesis genes often form gene clusters with glycosyltransferase genes and other processing genes such as for translocation and polymerization.

Modules complete in this genome
CMP-KDO biosynthesis, ribulose-5P => CMP-KDO (M00063)
ADP-LDmanHep biosynthesis, sedoheptulose-7P => ADP-LDmanHep (M00064)
Und-P-alpha-L-Ara4N biosynthesis, UDP-Glc => UDP-L-Ara4FN => Und-P-alpha-L-Ara4N (M00761)
UDP-ManNAcA biosynthesis, UDP-GlcNAc => UDP-ManNAcA (M01014)
dTDP-D-Fuc4NAc biosynthesis, Glc-1P => dTDP-D-Fuc4NAc (M01025)

Related pathways
Amino sugar and nucleotide sugar metabolism
